MapMan bin: Cell cycle organisation > mitosis and meiosis > meiotic recombination > meiotic double strand break processing > MRE11-RAD50-NBS1 (MRN) complex > component NBS1
Species: Coffea canephora
Database: MapMan bin assignment (PLAZA 5.0)
Identifier: 13.3.5.3.1.3
Parent bin: Cell cycle organisation > mitosis and meiosis > meiotic recombination > meiotic double strand break processing > MRE11-RAD50-NBS1 (MRN) complex

Genes assigned to this bin (1):
- Cc07_g12560
